Organism: Physcomitrium patens
Source: MapMan bin assignment (MapMan 3, cosmoss V1.6)

Genes assigned to this bin (38):
Pp1s118_232V6.1, Pp1s118_232V6.2, Pp1s168_71V6.1, Pp1s168_73V6.1, Pp1s178_11V6.1, Pp1s178_11V6.2, Pp1s178_11V6.3, Pp1s178_11V6.4, Pp1s178_11V6.5, Pp1s18_306V6.1, Pp1s1_739V6.1, Pp1s1_742V6.1, Pp1s1_744V6.1, Pp1s1_747V6.1, Pp1s1_749V6.1, Pp1s1_750V6.1, Pp1s1_763V6.1, Pp1s267_21V6.1, Pp1s309_62V6.1, Pp1s309_69V6.2, Pp1s309_69V6.7, Pp1s324_46V6.1, Pp1s32_341V6.1, Pp1s400_1V6.1, Pp1s44_345V6.1,
Pp1s474_8V6.1, Pp1s49_242V6.1, Pp1s49_242V6.2, Pp1s49_242V6.3, Pp1s49_242V6.4, Pp1s49_242V6.5, Pp1s52_212V6.1, Pp1s52_212V6.2, Pp1s7_199V6.1, Pp1s82_76V6.1, Pp1s82_83V6.1, Pp1s82_85V6.1, Pp1s82_88V6.1

MapMan bin: development > late embryogenesis abundant
Identifier: 33.2
Parent bin: development
